# Neurotrophin signaling pathway - Sus scrofa (pig)
KEGG pathway ssc04722
Organism: Sus scrofa (pig) (Eukaryotes > Animals > Mammals > Artiodactyla)
The steps and any description are KEGG's general ones. This genome's genes are matched to them by orthology.
Class: Organismal Systems > Nervous system

Neurotrophins are a family of trophic factors involved in differentiation and survival of neural cells. The neurotrophin family consists of nerve growth factor (NGF), brain derived neurotrophic factor (BDNF), neurotrophin 3 (NT-3), and neurotrophin 4 (NT-4). Neurotrophins exert their functions through engagement of Trk tyrosine kinase receptors or p75 neurotrophin receptor (p75NTR). Neurotrophin/Trk signaling is regulated by connecting a variety of intracellular signaling cascades, which include MAPK pathway, PI-3 kinase pathway, and PLC pathway, transmitting positive signals like enhanced survival and growth. On the other hand, p75NTR transmits both positive and nagative signals. These signals play an important role for neural development and additional higher-order activities such as learning and memory.

Interactions and regulation (reference wiring, genes placed by orthology):
NGF activates NTRK1 and NGFR by binding.
NTRK1 activates KIDINS220, SH2B2, SH2B3/SH2B1, SHC1 group (SHC1, SHC2, SHC3, SHC4) and IRS1 by phosphorylation.
NTRK1 activates FRS2 and PLCG1/PLCG2.
NTRK1 binds GRB2, ABL1 and MATK.
FRS2 binds CRK/CRKL.
CRK/CRKL binds RAPGEF1.
RAPGEF1 activates RAP1A/RAP1B.
RAP1A/RAP1B activates BRAF.
BRAF activates MAP2K1/MAP2K2.
MAP2K1/MAP2K2 activates MAPK1/MAPK3 by phosphorylation.
MAPK1/MAPK3 activates RPS6KA2 group (RPS6KA2, RPS6KA3, RPS6KA6, RPS6KA1) and RPS6KA5 by phosphorylation.
MAPK1/MAPK3 inhibits HRAS/KRAS/NRAS by phosphorylation.
HRAS/KRAS/NRAS activates RAF1/BRAF and PIK3R3 group (PIK3R3, PIK3R1, PIK3R2, PIK3R5, PIK3CD, PIK3CA, PIK3CB, PIK3CG).
HRAS/KRAS/NRAS indirectly activates MAP3K3.
HRAS/KRAS/NRAS indirectly activates MAPK13 group (MAPK13, MAPK14, MAPK11, MAPK12) by phosphorylation.
MAP3K3 activates MAP2K5 by phosphorylation.
MAP2K5 activates MAPK7 by phosphorylation.
MAPK7 activates RPS6KA2 group by phosphorylation.
RPS6KA2 group activates ATF4 by phosphorylation.
RPS6KA2 group inhibits HRAS/KRAS/NRAS by phosphorylation.
ATF4 induces expression of BCL2.
RAF1/BRAF activates MAP2K1/MAP2K2 by phosphorylation.
MAPK13 group activates MAPKAPK2 by phosphorylation.
MAPKAPK2 activates ATF4.
PIK3R3 group activates AKT1/AKT2/AKT3 and PDPK1 via Phosphatidylinositol-3,4,5-trisphosphate.
PDPK1 activates AKT1/AKT2/AKT3.
AKT1/AKT2/AKT3 indirectly phosphorylates NFKBIB/NFKBIA/NFKBIE.
AKT1/AKT2/AKT3 inhibits FOXO3, BAD and GSK3B by phosphorylation.
FOXO3 induces expression of FASLG.
NFKBIB/NFKBIA/NFKBIE dissociates from NFKB1/RELA.
RPS6KA5 activates ATF4 by phosphorylation.
KIDINS220 binds CRK/CRKL.
SH2B3/SH2B1 binds GRB2.
GRB2 binds SOS2/SOS1 and PTPN11/PTPN11B.
PTPN11/PTPN11B binds PIK3R3 group.
SOS2/SOS1 activates HRAS/KRAS/NRAS.
SH2B2 binds GRB2.
IRS1 activates PIK3R3 group.
SHC1 group binds GAB1 and GRB2.
GAB1 binds PIK3R3 group.
PLCG1/PLCG2 activates PRKCD via Diacylglycerol.
PLCG1/PLCG2 activates CALM1 group (CALM1, CALML4, CALM2, CALML6, CALML5, CALM3) via Calcium cation.
CALM1 group activates CAMK2B group (CAMK2B, CAMK2A, CAMK2G, CAMK2D, CAMK4).
CAMK2B group indirectly activates ATF4.
PRKCD activates MAP2K1/MAP2K2.
NGFR binds ARHGDIB/ARHGDIA/ARHGDIG, PRDM4, MAGED1, TRAF6, ZNF274, RIPK2, IRAK1 group (IRAK1, IRAK2, IRAK3, IRAK4) and SORT1.
NGFR inhibits RHOA.
NGFR activates CDC42, RAC1 and BEX3.
NGFR inhibits PIK3R3 group via N-Acylsphingosine.
ARHGDIB/ARHGDIA/ARHGDIG activates RHOA.
TRAF6 ubiquitinates ZNF274.
TRAF6 activates MAPK10/MAPK9/MAPK8.
MAPK10/MAPK9/MAPK8 activates JUN and TP53.
TP53 activates BAX.
BEX3 binds YWHAE.
RAC1 activates MAP3K1 and MAP3K5.
MAP3K5 activates MAP2K7.
MAP2K7 activates MAPK10/MAPK9/MAPK8.
MAP3K1 activates MAP2K7.
CDC42 activates MAP3K1 and MAP3K5.
BDNF activates NTRK2 and NGFR by binding.
NTRK2 activates SH2B2, SH2B3/SH2B1, SHC1 group and IRS1 by phosphorylation.
NTRK2 binds GRB2, ABL1 and MATK.
NTRK2 activates PLCG1/PLCG2.
NTF4 activates NTRK2 and NGFR by binding.
NTF3 activates NTRK1, NTRK2, NTRK3 and NGFR by binding.
NTRK3 activates SH2B2, SH2B3/SH2B1, SHC1 group and IRS1 by phosphorylation.
NTRK3 binds GRB2, ABL1 and MATK.
NTRK3 activates PLCG1/PLCG2.
TP73 inhibits TP53.
The complex of IRAK1 group + TRAF6 indirectly activates IKBKB.
IKBKB phosphorylates NFKBIB/NFKBIA/NFKBIE.

Genes:
PIK3CD (100518131): phosphatidylinositol 4,5-bisphosphate 3-kinase catalytic subunit delta isoform isoform X1 [K00922; EC 2.7.1.153]
PIK3CA (100621789): phosphatidylinositol 4,5-bisphosphate 3-kinase catalytic subunit alpha isoform [K00922; EC 2.7.1.153]
PIK3CB (100622559): phosphatidylinositol 4,5-bisphosphate 3-kinase catalytic subunit beta isoform isoform X1 [K00922; EC 2.7.1.153]
PIK3CG (396979): phosphatidylinositol 4,5-bisphosphate 3-kinase catalytic subunit gamma isoform [K00922; EC 2.7.1.153]
PLCG1 (100152497): 1-phosphatidylinositol 4,5-bisphosphate phosphodiesterase gamma-1 isoform X1 [K01116; EC 3.1.4.11]
BAD (100521065): LOW QUALITY PROTEIN: bcl2-associated agonist of cell death [K02158]
BAX (396633): apoptosis regulator BAX isoform X1 [K02159]
BCL2 (100049703): apoptosis regulator Bcl-2 isoform X1 [K02161]
CALM1 (100154056): calmodulin [K02183]
CALML4 (100519528): calmodulin-like 4 [K02183]
CALM2 (100522926): calmodulin [K02183]
CALML6 (100623661): LOW QUALITY PROTEIN: calmodulin-like protein 6 [K02183]
CALML5 (100738118): calmodulin-like protein 5 [K02183]
CALM3 (396838): calmodulin [K02183]
NFKB1 (751869): nuclear factor NF-kappa-B p105 subunit [K02580]
NFKBIB (100621111): NF-kappa-B inhibitor beta [K02581]
NGF (100738968): beta-nerve growth factor [K02582]
NGFR (100525607): tumor necrosis factor receptor superfamily member 16 [K02583]
PIK3R3 (100511937): phosphatidylinositol 3-kinase regulatory subunit gamma isoform X1 [K02649]
PIK3R1 (100623707): phosphatidylinositol 3-kinase regulatory subunit alpha isoform X2 [K02649]
PIK3R2 (100739510): phosphatidylinositol 3-kinase regulatory subunit beta [K02649]
PIK3R5 (396851): phosphoinositide 3-kinase regulatory subunit 5 [K02649]
HRAS (110259208): GTPase HRas isoform X1 [K02833]
GSK3B (100126852): glycogen synthase kinase-3 beta [K03083; EC 2.7.11.26]
SOS2 (100156602): son of sevenless homolog 2 [K03099]
SOS1 (100520187): son of sevenless homolog 1 isoform X1 [K03099]
TRAF6 (396629): TNF receptor-associated factor 6 [K03175; EC 2.3.2.27]
NTRK1 (100154471): high affinity nerve growth factor receptor [K03176; EC 2.7.10.1]
RAP1A (100153199): ras-related protein Rap-1A isoform X1 [K04353]
BDNF (397495): brain-derived neurotrophic factor precursor [K04355]
NTF3 (100144493): neurotrophin-3 precursor [K04356]
NTRK2 (100519209): BDNF/NT-3 growth factors receptor isoform X1 [K04360; EC 2.7.10.1]
GRB2 (100192436): growth factor receptor-bound protein 2 [K04364]
BRAF (100514612): serine/threonine-protein kinase B-raf isoform X6 [K04365; EC 2.7.11.1]
RAF1 (100737448): RAF proto-oncogene serine/threonine-protein kinase isoform X1 [K04366; EC 2.7.11.1]
MAP2K1 (100233191): dual specificity mitogen-activated protein kinase kinase 1 [K04368; EC 2.7.12.2]
MAP2K2 (100525505): dual specificity mitogen-activated protein kinase kinase 2 [K04369; EC 2.7.12.2]
MAPK1 (100153927): mitogen-activated protein kinase 1 [K04371; EC 2.7.11.24]
MAPK3 (445013): mitogen-activated protein kinase 3 [K04371; EC 2.7.11.24]
RPS6KA2 (100515286): LOW QUALITY PROTEIN: ribosomal protein S6 kinase alpha-2 [K04373; EC 2.7.11.1]
RPS6KA3 (100522174): ribosomal protein S6 kinase alpha-3 isoform X4 [K04373; EC 2.7.11.1]
RPS6KA6 (100522294): ribosomal protein S6 kinase alpha-6 isoform X2 [K04373; EC 2.7.11.1]
RPS6KA1 (100523972): ribosomal protein S6 kinase alpha-1 [K04373; EC 2.7.11.1]
ATF4 (100144302): cyclic AMP-dependent transcription factor ATF-4 [K04374]
FASLG (396726): tumor necrosis factor ligand superfamily member 6 [K04389]
RAC1 (100627149): ras-related C3 botulinum toxin substrate 1 [K04392]
CDC42 (780428): cell division control protein 42 homolog [K04393]
MAP3K1 (396617): mitogen-activated protein kinase kinase kinase 1 isoform X1 [K04416; EC 2.7.11.25]
MAP3K3 (100513491): mitogen-activated protein kinase kinase kinase 3 isoform X1 [K04421; EC 2.7.11.25]
MAP3K5 (100622769): mitogen-activated protein kinase kinase kinase 5 isoform X1 [K04426; EC 2.7.11.25]
MAP2K7 (100520418): dual specificity mitogen-activated protein kinase kinase 7 isoform X5 [K04431; EC 2.7.12.2]
CRK (100192444): adapter molecule crk [K04438]
CRKL (100525363): crk-like protein [K04438]
MAPK10 (100521736): mitogen-activated protein kinase 10 isoform X3 [K04440; EC 2.7.11.24]
MAPK9 (396609): mitogen-activated protein kinase 9 isoform X4 [K04440; EC 2.7.11.24]
MAPK8 (396610): mitogen-activated protein kinase 8 isoform X1 [K04440; EC 2.7.11.24]
MAPK13 (100155841): mitogen-activated protein kinase 13 isoform X1 [K04441; EC 2.7.11.24]
MAPK14 (100156630): mitogen-activated protein kinase 14 isoform X1 [K04441; EC 2.7.11.24]
MAPK11 (110260605): mitogen-activated protein kinase 11 isoform X1 [K04441; EC 2.7.11.24]
MAPK12 (574062): mitogen-activated protein kinase 12 [K04441; EC 2.7.11.24]
MAPKAPK2 (100521986): LOW QUALITY PROTEIN: MAP kinase-activated protein kinase 2 [K04443; EC 2.7.11.1]
RPS6KA5 (100623751): ribosomal protein S6 kinase alpha-5 isoform X1 [K04445; EC 2.7.11.1]
JUN (396913): transcription factor AP-1 [K04448]
TP53 (397276): cellular tumor antigen p53 [K04451]
AKT1 (100126861): RAC-alpha serine/threonine-protein kinase [K04456; EC 2.7.11.1]
AKT2 (100127478): RAC-beta serine/threonine-protein kinase [K04456; EC 2.7.11.1]
AKT3 (100513811): RAC-gamma serine/threonine-protein kinase [K04456; EC 2.7.11.1]
MAP2K5 (106504229): dual specificity mitogen-activated protein kinase kinase 5 isoform X1 [K04463; EC 2.7.12.2]
MAPK7 (102164433): mitogen-activated protein kinase 7 isoform X1 [K04464; EC 2.7.11.24]
PSEN1 (780411): presenilin-1 [K04505; EC 3.4.23.-]
RHOA (396849): transforming protein RhoA [K04513]
CAMK2B (100516166): calcium/calmodulin-dependent protein kinase type II subunit beta isoform X1 [K04515; EC 2.7.11.17]
CAMK2A (100626014): calcium/calmodulin-dependent protein kinase type II subunit alpha isoform X7 [K04515; EC 2.7.11.17]
CAMK2G (397394): calcium/calmodulin-dependent protein kinase type II subunit gamma [K04515; EC 2.7.11.17]
CAMK2D (397674): calcium/calmodulin-dependent protein kinase type II subunit delta [K04515; EC 2.7.11.17]
PSEN2 (780410): presenilin-2 [K04522; EC 3.4.23.-]
IRAK1 (396606): LOW QUALITY PROTEIN: interleukin-1 receptor-associated kinase 1 [K04730; EC 2.7.11.1]
IRAK2 (106505672): interleukin-1 receptor-associated kinase-like 2 [K04731; EC 2.7.11.1]
IRAK3 (100514645): interleukin-1 receptor-associated kinase 3 [K04732; EC 2.7.11.1]
IRAK4 (100127166): interleukin-1 receptor-associated kinase 4 [K04733; EC 2.7.11.1]
NFKBIA (406188): NF-kappa-B inhibitor alpha [K04734]
RELA (100135665): transcription factor p65 [K04735]
NTRK3 (397511): NT-3 growth factor receptor precursor [K05101; EC 2.7.10.1]
PLCG2 (100518663): 1-phosphatidylinositol 4,5-bisphosphate phosphodiesterase gamma-2 isoform X1 [K05859; EC 3.1.4.11]
CAMK4 (100515364): calcium/calmodulin-dependent protein kinase type IV isoform X3 [K05869; EC 2.7.11.17]
NFKBIE (100153486): LOW QUALITY PROTEIN: NF-kappa-B inhibitor epsilon [K05872]
PRKCD (100622955): protein kinase C delta type isoform X2 [K06068; EC 2.7.11.13]
PDPK1 (100192445): 3-phosphoinositide-dependent protein kinase 1 [K06276; EC 2.7.11.1]
RAPGEF1 (100511735): Rap guanine nucleotide exchange factor 1 [K06277]
SHC1 (100156321): SHC-transforming protein 1 isoform X2 [K06279]
ABL1 (100524544): tyrosine-protein kinase ABL1 isoform X1 [K06619; EC 2.7.10.2]
YWHAE (100620600): 14-3-3 protein epsilon isoform X1 [K06630]
SH2B2 (100519708): SH2B adapter protein 2 [K07193]
IKBKB (100101471): inhibitor of nuclear factor kappa-B kinase subunit beta [K07209; EC 2.7.11.10]
PTPN11 (100170851): tyrosine-protein phosphatase non-receptor type 11 isoform X1 [K07293; EC 3.1.3.48]
PTPN11B (100620540): tyrosine-protein phosphatase non-receptor type 11-like [K07293; EC 3.1.3.48]
KRAS (100518251): GTPase KRas isoform X2 [K07827]
NRAS (100739349): GTPase NRas precursor [K07828]
RAP1B (100152555): ras-related protein Rap-1b [K07836]
RIPK2 (100518835): receptor-interacting serine/threonine-protein kinase 2 isoform X2 [K08846; EC 2.7.11.1]
MATK (110255242): megakaryocyte-associated tyrosine-protein kinase isoform X2 [K08888; EC 2.7.10.2]
FOXO3 (733621): forkhead box protein O3 [K09408]
GAB1 (100511026): LOW QUALITY PROTEIN: GRB2-associated-binding protein 1 [K09593]
TP73 (102165390): tumor protein p73 isoform X1 [K10148]
SORT1 (106504120): sortilin [K12388]
NTF4 (100511085): neurotrophin-4 precursor [K12457]
ZNF274 (100518738): LOW QUALITY PROTEIN: neurotrophin receptor-interacting factor homolog [K12458]
SH2B3 (100154922): SH2B adaptor protein 1/3 [K12459]
SH2B1 (100516788): SH2B adaptor protein 1/3 [K12459]
KIDINS220 (100514284): ankyrin repeat-rich membrane spanning protein [K12460]
FRS2 (100517823): fibroblast growth factor receptor substrate 2 [K12461]
ARHGDIB (100155466): rho GDP-dissociation inhibitor 2 [K12462]
ARHGDIA (100529116): rho GDP-dissociation inhibitor 1 [K12462]
ARHGDIG (110259957): rho GDP-dissociation inhibitor 3 isoform X1 [K12462]
PRDM4 (100155716): PR domain zinc finger protein 4 [K12463; EC 2.1.1.-]
MAGED1 (414852): melanoma-associated antigen D1 [K12464]
BEX3 (100513514): protein BEX3 [K12465]
IRS1 (100512686): insulin receptor substrate 1 [K16172]
SHC2 (110259382): SHC-transforming protein 2 [K17447]
SHC3 (102164918): SHC-transforming protein 3 isoform X1 [K17448]
SHC4 (100526147): SHC-transforming protein 4 isoform X1 [K17449]
